# Cell wall organisation > cutin and suberin > biosynthesis regulation > transcription factor (SHN)

Organism: Oryza alta
Source: MapMan bin assignment (PLAZA 5.0)

Genes assigned to this bin (4):
- GWHGAZTO088287
- GWHGAZTO039553
- GWHGAZTO017050
- GWHGAZTO068773

Identifier: 21.9.3.1
Parent bin: Cell wall organisation > cutin and suberin > biosynthesis regulation
